Organism: Peptoniphilus lacrimalis 315-B. Proteins placed by automatic annotation (unreviewed entries).

Sub-pathway: FAD from FMN
Step 1 of 1: FAD synthase (EC 2.7.7.2); riboflavin kinase (EC 2.7.1.26). Genes: ribF (HMPREF0628_0692, D1VSA9)
  FMN + ATP + H(+) = FAD + diphosphate [RHEA:17237]
  riboflavin + ATP = FMN + ADP + H(+) [RHEA:14357]

Pathway: FAD biosynthesis (cofactor biosynthesis) in Peptoniphilus lacrimalis 315-B.
